A KEGG organism pathway
Organism: Protaetiibacter intestinalis (Prokaryotes > Bacteria > Actinomycetota > Protaetiibacter)
Derived from the reference map by orthology, which does not show that the pathway is active here.

Reactions:
- L-Tyrosine <=> 3-(4-Hydroxyphenyl)pyruvate. L-Tyrosine + 2-Oxoglutarate <=> 3-(4-Hydroxyphenyl)pyruvate + L-Glutamate (R00734, EC 2.6.1.9). Catalysed by histidinol-phosphate aminotransferase: D7I47_00025, D7I47_05660.
- 2,4-Dihydroxyhept-2-enedioate => Succinate semialdehyde. Succinate semialdehyde + Pyruvate <=> 2,4-Dihydroxyhept-2-enedioate (R01647, EC 4.1.2.52). Catalysed by 4-hydroxy-2-oxoheptanedioate aldolase: D7I47_04715.
- Succinate semialdehyde => Succinate. Succinate semialdehyde + NAD+ + H2O <=> Succinate + NADH + H+ (R00713, EC 1.2.1.16). Catalysed by succinate-semialdehyde dehydrogenase / glutarate-semialdehyde dehydrogenase: D7I47_04660, D7I47_08335, D7I47_11550.
- Succinate semialdehyde => Succinate. Succinate semialdehyde + NADP+ + H2O <=> Succinate + NADPH + H+ (R00714, EC 1.2.1.16, 1.2.1.79). Catalysed by succinate-semialdehyde dehydrogenase / glutarate-semialdehyde dehydrogenase: D7I47_04660, D7I47_08335, D7I47_11550.
- 3,4-Dihydroxyphenylethyleneglycol <=> 3,4-Dihydroxymandelaldehyde. 3,4-Dihydroxyphenylethyleneglycol + NAD+ <=> 3,4-Dihydroxymandelaldehyde + NADH + H+ (R04880, EC 1.1.1.1). Catalysed by alcohol dehydrogenase, propanol-preferring: adhP (D7I47_10490).

This pathway is Tyrosine metabolism - Protaetiibacter intestinalis.
KEGG pathway lyd00350
Class: Metabolism > Amino acid metabolism
